A KEGG organism pathway
Organism: Flavobacterium cupriresistens (Prokaryotes > Bacteria > Bacteroidota > Flavobacterium)
The steps and any description are KEGG's general ones. This genome's genes are matched to them by orthology.

## Genes
- LNP23_12760: endonuclease III [K10773; EC 3.2.2.-, 4.2.99.18]
- LNP23_15235: endonuclease III [K10773; EC 3.2.2.-, 4.2.99.18]
- LNP23_15850: uracil-DNA glycosylase [K03648; EC 3.2.2.27]
- mutY (LNP23_07535): (GenBank) A/G-specific adenine glycosylase [K03575; EC 3.2.2.31]
- LNP23_07235: DNA-3-methyladenine glycosylase 2 family protein [K01247; EC 3.2.2.21]
- LNP23_07890: DNA-3-methyladenine glycosylase I [K01246; EC 3.2.2.20]
- xth (LNP23_03915): (GenBank) exodeoxyribonuclease III [K01142; EC 3.1.11.2]
- polA (LNP23_07950): (GenBank) DNA polymerase I [K02335; EC 2.7.7.7]
- recJ (LNP23_03045): (GenBank) single-stranded-DNA-specific exonuclease RecJ [K07462; EC 3.1.-.-]
- ligA (LNP23_14225): (GenBank) NAD-dependent DNA ligase LigA [K01972; EC 6.5.1.2]

Name of this pathway: Base excision repair - Flavobacterium cupriresistens
KEGG pathway fcg03410
Class: Genetic Information Processing > Replication and repair
